Organism: Lactuca sativa
Source: MapMan bin assignment (PLAZA 5.0)

Genes assigned to this bin (5):
Lsat_1_v5_gn_1_29301, Lsat_1_v5_gn_2_104640, Lsat_1_v5_gn_4_127421, Lsat_1_v5_gn_5_27061, Lsat_1_v5_gn_8_17600

MapMan bin: Protein homeostasis > proteolysis > metallopeptidase activities > aminopeptidase activities > M18-class aspartyl aminopeptidase (DAP)
Identifier: 19.4.5.6.4
Parent bin: Protein homeostasis > proteolysis > metallopeptidase activities > aminopeptidase activities
